Organism: Arabidopsis thaliana
Source: PlantRegMap

Targets with a motif in open or footprinted chromatin (410):
4CL1, 4CL5, AAT1, ABCG32, ACD32.1, ACYB-2, ADF9, ADK1, ADT4, ADT5, ADT6, AK-HSDH I, AKN2, ALDH3I1, AMY3, APK, APX1, ASP4, AT1G02030, AT1G03510, AT1G03515, AT1G04200, AT1G04300, AT1G06470, AT1G06550,
AT1G06560, AT1G07760, AT1G07885, AT1G08125, AT1G09470, AT1G09500, AT1G11230, AT1G12000, AT1G14770, AT1G16858, AT1G16860, AT1G18720, AT1G18735, AT1G20220, AT1G20770, AT1G20950, AT1G22065, AT1G22410, AT1G24600, AT1G25510, AT1G28610, AT1G28680, AT1G28815, AT1G29025, AT1G29880,
AT1G31935, AT1G47480, AT1G52640, AT1G52650, AT1G54950, AT1G55525, AT1G58170, AT1G63290, AT1G64355, AT1G67530, AT1G68070, AT1G68080, AT1G68440, AT1G68650, AT1G71170, AT1G71691, AT1G72200, AT1G75150, AT1G75160, AT1G75180, AT1G75190, AT1G75400, AT1G76065, AT1G77660, AT1G78995,
AT2G03370, AT2G17240, AT2G18310, AT2G18320, AT2G23790, AT2G28310, AT2G32280, AT2G32320, AT2G35120, AT2G38025, AT2G38710, AT2G38780, AT2G40600, AT2G40925, AT2G42520, AT2G42990, AT2G43390, AT2G43500, AT2G43630, AT2G43760, AT2G44300, AT2G44304, AT2G44310, AT2G45290, AT2G45300,
AT2G46550, AT2G47370, AT3G01810, AT3G01850, AT3G02910, AT3G03150, AT3G03160, AT3G03550, AT3G05050, AT3G06200, AT3G06390, AT3G06670, AT3G07460, AT3G07470, AT3G07480, AT3G08600, AT3G08636, AT3G08640, AT3G09080, AT3G09085, AT3G10060, AT3G11165, AT3G11640, AT3G11825, AT3G13070,
AT3G13230, AT3G13686, AT3G14220, AT3G19910, AT3G20350, AT3G26000, AT3G26630, AT3G27520, AT3G27570, AT3G48180, AT3G48450, AT3G48880, AT3G49790, AT3G51950, AT3G53100, AT3G53810, AT3G57440, AT3G57480, AT3G58210, AT3G60560, AT3G61690, AT3G63020, AT4G00305, AT4G01870, AT4G03410,
AT4G10720, AT4G11680, AT4G11690, AT4G12710, AT4G13040, AT4G13110, AT4G13360, AT4G15010, AT4G15020, AT4G16380, AT4G16670, AT4G16830, AT4G17620, AT4G17670, AT4G18340, AT4G19150, AT4G20325, AT4G22110, AT4G24840, AT4G25580, AT4G28330, AT4G33666, AT4G34215, AT4G35880, AT4G36790,
AT4G38250, AT4G38670, AT4G38780, AT4G38781, AT4G38790, AT4G38940, AT4G39230, AT4G39235, AT4G39530, AT4G39930, AT4G39970, AT5G01780, AT5G02220, AT5G03510, AT5G05450, AT5G06360, AT5G07400, AT5G08690, AT5G10160, AT5G10525, AT5G14150, AT5G14160, AT5G14980, AT5G15120, AT5G15880,
AT5G17010, AT5G19760, AT5G20700, AT5G22020, AT5G22200, AT5G22530, AT5G23280, AT5G23920, AT5G24760, AT5G24810, AT5G26220, AT5G26960, AT5G27400, AT5G27410, AT5G41670, AT5G42250, AT5G42560, AT5G42620, AT5G42830, AT5G45650, AT5G46417, AT5G46420, AT5G46810, AT5G47250, AT5G47260,
AT5G48640, AT5G50130, AT5G51812, AT5G52550, AT5G52552, AT5G53990, AT5G56890, AT5G57123, AT5G57181, AT5G57950, AT5G58570, AT5G58800, AT5G59000, AT5G61970, AT5G63300, AT5G63480, AT5G65660, AT5G66053, AT5G66120, AT5G66490, ATAF1, ATCHR12, ATG2, ATN1, ATP3,
ATR2, ATRAD17, BCAT-1, BCCP2, BGLU46, BGLU7, BOU, C4H, CAC3, CAD5, CB5-C, CB5-D, CBR, CCoAOMT1, CCR1, CCR2, CGL1, CIPK4, CIPK7, CKB4, CM1, cpHsc70-2, CRF1, CRK29, CRK34,
CRT1b, CSLE1, CXE12, CYP705A1, CYP71B13, CYP98A3, ddf2, DFR, DGL1, DSK2, EDA9, EIF4B2, EMB1144, ENO1, ETFQO, FAD7, FBA8, Fh5, FKF1, FLA9, FMO GS-OX3, FQR1, FUT3, GA3OX1, GalAK,
GASA1, GER2, GH9B5, GLDP1, GLDP2, GLU2, GolS1, GRF11, GSH2, GSTF10, HCT, HSP23.6-MITO, HSP93-III, IAA10, IMS1, iPGAM1, KCS10, KCS7, KTI1, KUP11, LHCB6, LOS2, LTPG2, LWD2, MAT3,
MDAR1, MEE32, MIR165a, MIR171c, MIR828, MLS, MTHFR1, MTHFR2, MTO3, MYB4, MYB7, NAC071, NADP-ME2, NF-YA6, NF-YC4, NIA1, NP3, NUDT7, OASB, OMR1, PAB8, PAL1, PAL2, PCME, PEPR1,
PERK15, PHT2;1, PHT4;2, PID, PMSR2, PnsB4, PP2A-2, pPLAIIIbeta, PRA1.G2, PSAT, PSK2, PSP, PTI1-4, PUP8, RALF23, RALFL32, RAT5, RBOHA, RBOHD, RHD2, RLP26, RLP35, RWA4, SAG13, SAPX,
SAUL1, SDH2-3, SHR, SK2, SKD1, SOS4, SOS5, SOT17, SPL2, SRF7, SRR1, STZ, SVL1, SYN4, SYP121, TAFII21, TIM, TPP2, TPR3, TRP1, TSA1, TUB5, UGT74D1, UGT85A7, UGT87A2,
ULI3, URH1, USP, VRN1, VTC5, WRKY29, XTR6, YLS5, ZAT, ZTL

Regulon: MYB58 targets
Transcription factor gene: AT1G16490
